CMP-3-deoxy-D-manno-octulosonate biosynthesis in Anaeromyxobacter diazotrophicus

Class: Nucleotide-sugar biosynthesis. Proteins placed by automatic annotation (unreviewed entries).

Sub-pathway: CMP-3-deoxy-D-manno-octulosonate from 3-deoxy-D-manno-octulosonate and CTP
Step 1 of 1: 3-deoxy-manno-octulosonate cytidylyltransferase (EC 2.7.7.38). Genes: kdsB (AMYX_22450, A0A7I9VM68)
  3-deoxy-alpha-D-manno-oct-2-ulosonate + CTP = CMP-3-deoxy-beta-D-manno-octulosonate + diphosphate [RHEA:23448]
